NAD biosynthesis in Rhodospirillum rubrum ATCC 11170

Genome GCF_000013085.1 (Alphaproteobacteria); 6 of 9 orthologous groups present.

- NadB, Aspartate oxidase (COG0029; EC 1.4.3.16): RRU_RS07450 (WP_011389187.1, 532 aa)
- NadA, Quinolinate synthase (COG0379; EC 2.5.1.72): RRU_RS07455 (WP_011389188.1, 343 aa)
- NadC, Nicotinate-nucleotide pyrophosphorylase (COG0157; EC 2.4.2.19): RRU_RS07445 (WP_011389186.1, 296 aa), RRU_RS08005 (WP_011389418.1, 286 aa)
- PncB, Nicotinate phosphoribosyltransferase (COG1488; EC 6.3.4.21): RRU_RS03570 (WP_042440341.1, 387 aa)
- NadD, Nicotinate mononucleotide adenylyltransferase (COG1057; EC 2.7.7.18): RRU_RS06465 (WP_011388992.1, 226 aa)
- NadE, NAD+ synthase (COG0171; EC 6.3.1.5): RRU_RS03585 (WP_011388445.1, 558 aa)
Not found in this genome: NadR (COG1056), PncC (COG1546), NadR3 (COG3172)
